EMBL GEMs Aequorivita vladivostokensis KMM 3516: Nucleotide Salvage Pathway
Organism: Aequorivita vladivostokensis KMM 3516
91 reactions and 44 genes.
The model file names no subsystems; reactions are grouped by the subsystem or pathway that their identifiers have in BiGG, VMH, KEGG or MetaCyc, so a group may be only a fragment of its pathway.

- AMP + ATP ⇌ 2 ADP in the cytosol. Adenylate kinase (EC 2.7.4.3), encoded by WP_045081771.1.
- AMP + GTP ⇌ ADP + GDP in the cytosol. Adentylate kinase (GTP) (EC 2.7.4.4), encoded by WP_045080270.1 or WP_045081771.1.
- 2 ATP + H+ → P1,P4-Bis(5'-adenosyl) tetraphosphate + Diphosphate in the cytosol. Ap4A synthetase (EC 2.7.7), encoded by WP_045081189.1.
- P1,P4-Bis(5'-adenosyl) tetraphosphate + H2O → 2 ADP + 2 H+ in the cytosol. Ap4A hydrolase (EC 3.6.1.41), no gene assigned.
- ATP + H+ + H2O → ITP + Ammonium in the cytosol. ATP amine hydrolysis (spontaneous) (EC 3.5.4.18), spontaneous (no gene).
- AMP + ITP ⇌ ADP + IDP in the cytosol. Adentylate kinase (ITP), encoded by WP_045081771.1.
- H2O + ITP → H+ + IDP + Phosphate in the cytosol. Nucleoside-triphosphatase (ITP) (EC 3.6.1.5), encoded by WP_045079192.1.
- H2O + ITP → H+ + IMP + Diphosphate in the cytosol. Nucleoside triphosphate pyrophosphorylase (itp) (EC 3.6.1.8), encoded by WP_045080095.1 or WP_045080153.1.
- H2O + IMP → Inosine + Phosphate in the cytosol. 5'-nucleotidase (IMP) (EC 3.1.3.5), encoded by WP_045080790.1.
- Inosine + Phosphate ⇌ Hypoxanthine + Alpha-D-Ribose 1-phosphate in the cytosol. Purine-nucleoside phosphorylase (Inosine) (EC 2.4.2.15), encoded by WP_045080038.1 or WP_045081114.1.
- Deoxyinosine + Phosphate ⇌ 2-Deoxy-D-ribose 1-phosphate + Hypoxanthine in the cytosol. Purine-nucleoside phosphorylase (Deoxyinosine) (EC 2.4.2.4), encoded by WP_045080038.1 or WP_045081114.1.
- Deoxyuridine + Phosphate ⇌ 2-Deoxy-D-ribose 1-phosphate + Uracil in the cytosol. Deoxyuridine phosphorylase (EC 2.4.2.4), encoded by WP_045079777.1 or WP_045081114.1.
- Deoxyadenosine + Phosphate ⇌ 2-Deoxy-D-ribose 1-phosphate + Adenine in the cytosol. Purine-nucleoside phosphorylase (Deoxyadenosine) (EC 2.4.2.1), encoded by WP_045080038.1 or WP_045081114.1.
- Deoxyguanosine + Phosphate ⇌ 2-Deoxy-D-ribose 1-phosphate + Guanine in the cytosol. Purine-nucleoside phosphorylase (Deoxyguanosine) (EC 2.4.2.4), encoded by WP_045080038.1 or WP_045081114.1.
- Phosphate + Thymidine ⇌ 2-Deoxy-D-ribose 1-phosphate + Thymine in the cytosol. Thymidine phosphorylase (EC 2.4.2.4), encoded by WP_045079777.1.
- Guanine + H+ + H2O → Ammonium + Xanthine in the cytosol. Guanine deaminase (EC 3.5.4.3), encoded by WP_045079688.1.
- Phosphate + Xanthosine ⇌ Alpha-D-Ribose 1-phosphate + Xanthine in the cytosol. Purine-nucleoside phosphorylase (Xanthosine) (EC 2.4.2.1), encoded by WP_045080038.1 or WP_045081114.1.
- Adenosine + Phosphate ⇌ Adenine + Alpha-D-Ribose 1-phosphate in the cytosol. Purine-nucleoside phosphorylase (Adenosine) (EC 2.4.2.1), encoded by WP_045080038.1 or WP_045081114.1.
- Adenine + 5-Phospho-alpha-D-ribose 1-diphosphate → AMP + Diphosphate in the cytosol. Adenine phosphoribosyltransferase (EC 2.4.2.8), encoded by WP_045080670.1.
- Guanosine + Phosphate ⇌ Guanine + Alpha-D-Ribose 1-phosphate in the cytosol. Purine-nucleoside phosphorylase (Guanosine) (EC 2.4.2.15), encoded by WP_045080038.1 or WP_045081114.1.
- Guanine + 5-Phospho-alpha-D-ribose 1-diphosphate → GMP + Diphosphate in the cytosol. Guanine phosphoribosyltransferase (EC 2.4.2.8), encoded by WP_045080670.1.
- ATP + GMP ⇌ ADP + GDP in the cytosol. Guanylate kinase (GMP:ATP) (EC 2.7.4.8), encoded by WP_045080270.1.
- GMP + H2O → Guanosine + Phosphate in the cytosol. 5'-nucleotidase (GMP) (EC 3.1.3.5), encoded by WP_045080790.1.
- Phosphate + Uridine ⇌ Alpha-D-Ribose 1-phosphate + Uracil in the cytosol. Pyrimidine-nucleoside phosphorylase (uracil) (EC 2.4.2.3), encoded by WP_045080892.1.
- 5-Phospho-alpha-D-ribose 1-diphosphate + Uracil → Diphosphate + UMP in the cytosol. Uracil phosphoribosyltransferase (EC 2.4.2.9), encoded by WP_045079365.1 or WP_045080063.1 or WP_045081436.1.
- H2O + UMP → Phosphate + Uridine in the cytosol. 5'-nucleotidase (UMP) (EC 3.1.3.5), encoded by WP_045079226.1 or WP_045080790.1.
- ATP + Uridine → ADP + H+ + UMP in the cytosol. Uridine kinase  ATPUridine (EC 2.7.1.48), encoded by WP_045079650.1.
- ATP + UMP ⇌ ADP + UDP in the cytosol. UMP kinase (EC 2.7.4.4), encoded by WP_045078927.1 or WP_045081377.1 or WP_045081626.1.
- GTP + Uridine → GDP + H+ + UMP in the cytosol. Uridine kinase (GTP:Uridine) (EC 2.7.1.48), encoded by WP_045079650.1.
- Cytosine + H+ + H2O → Ammonium + Uracil in the cytosol. Cytosine deaminase (EC 3.5.4.1), encoded by WP_045079309.1.
- ATP + CMP ⇌ ADP + CDP in the cytosol. Cytidylate kinase (CMP) (EC 2.7.4.25), encoded by WP_045081377.1 or WP_045081626.1.
- ATP + CDP ⇌ ADP + CTP in the cytosol. Nucleoside-diphosphate kinase (ATP:CDP) (EC 2.7.4.6), encoded by WP_045079662.1.
- CTP + H2O → CDP + H+ + Phosphate in the cytosol. Nucleoside-triphosphatase (CTP) (EC 3.6.1.5), encoded by WP_045079192.1.
- CDP + H+ + Phosphoenolpyruvate → CTP + Pyruvate in the cytosol. Pyruvate kinase(4) (EC 2.7.1.40), encoded by WP_045080305.1.
- CTP + H2O → CMP + H+ + Diphosphate in the cytosol. Nucleoside triphosphate pyrophosphorylase (ctp) (EC 3.6.1.8), encoded by WP_045080153.1.
- CTP + Reduced thioredoxin → DCTP + H2O + Oxidized thioredoxin in the cytosol. Ribonucleoside triphosphate reductase  CTP (EC 1.17.4.2), encoded by WP_045079466.1.
- ATP + DCDP ⇌ ADP + DCTP in the cytosol. Nucleoside-diphosphate kinase (ATP:dCDP) (EC 2.7.4.6), encoded by WP_045079662.1.
- DCTP + H2O → DCMP + H+ + Diphosphate in the cytosol. Nucleoside triphosphate pyrophosphorylase (dctp) (EC 3.6.1.65), encoded by WP_045080153.1.
- ATP + DCMP ⇌ ADP + DCDP in the cytosol. Cytidylate kinase (dCMP) (EC 2.7.4.25), encoded by WP_045081626.1.
- DCMP + H2O → Deoxycytidine + Phosphate in the cytosol. 5'-nucleotidase (dCMP) (EC 3.1.3.89), encoded by WP_045080790.1.
- Deoxycytidine + H+ + H2O → Deoxyuridine + Ammonium in the cytosol. Deoxycytidine deaminase (EC 3.5.4.5), encoded by WP_045081159.1.
- ATP + Deoxyuridine → ADP + DUMP + H+ in the cytosol. Deoxyuridine kinase (ATP:Deoxyuridine) (EC 2.7.1.21), encoded by WP_045080278.1.
- DUMP + H2O → Deoxyuridine + Phosphate in the cytosol. 5'-nucleotidase (dUMP) (EC 3.1.3.89), encoded by WP_045079226.1 or WP_045080790.1.
- DUMP + 5,10-Methylenetetrahydrofolate → 7,8-Dihydrofolate + DTMP in the cytosol. Thymidylate synthase (EC 2.1.1.45), encoded by WP_045081202.1.
- ATP + DTMP ⇌ ADP + DTDP in the cytosol. DTMP kinase (EC 2.7.4.9), no gene assigned.
- ATP + DTDP ⇌ ADP + DTTP in the cytosol. Nucleoside-diphosphate kinase (ATP:dTDP) (EC 2.7.4.6), encoded by WP_045079662.1.
- DTTP + H2O → DTMP + H+ + Diphosphate in the cytosol. Nucleoside triphosphate pyrophosphorylase (dttp) (EC 3.6.1.19), encoded by WP_045080153.1.
- DTMP + H2O → Phosphate + Thymidine in the cytosol. 5'-nucleotidase (dTMP) (EC 3.1.3.89), encoded by WP_045079226.1 or WP_045080790.1.
- ATP + Thymidine → ADP + DTMP + H+ in the cytosol. Thymidine kinase (ATP:thymidine) (EC 2.7.1.21), encoded by WP_045080278.1.
- ATP + DUMP ⇌ ADP + DUDP in the cytosol. Uridylate kinase (dUMP) (EC 2.7.4.9), encoded by WP_045081626.1.
- ATP + DUDP ⇌ ADP + DUTP in the cytosol. Nucleoside-diphosphate kinase (ATP:dUDP) (EC 2.7.4.6), encoded by WP_045079662.1.
- DUTP + H2O → DUMP + H+ + Diphosphate in the cytosol. DUTP diphosphatase (EC 3.6.1.23), encoded by WP_045078868.1.
- CDP + Reduced thioredoxin → DCDP + H2O + Oxidized thioredoxin in the cytosol. Ribonucleoside-diphosphate reductase (CDP) (EC 1.17.4.1), encoded by WP_045078942.1 or WP_045081101.1 or WP_045081305.1 or (WP_045078889.1 and WP_045078891.1) or (WP_045078889.1 and WP_045078891.1 and WP_045079466.1).
- 2 GTP → 2 Diphosphate + Cyclic diguanosine monophosphate in the cytosol. Diguanylate cyclase, encoded by WP_045079272.1 or WP_045080033.1 or WP_045080628.1 or WP_084709031.1.
- GTP + H+ + H2O → Ammonium + XTP in the cytosol. GTP amine hydrolysis (spontaneous), spontaneous (no gene).
- H2O + XTP → H+ + Diphosphate + Xanthosine 5'-phosphate in the cytosol. Nucleoside triphosphate pyrophosphorylase (xtp) (EC 3.6.1.66), encoded by WP_045080095.1.
- H2O + Xanthosine 5'-phosphate → Phosphate + Xanthosine in the cytosol. 5'-nucleotidase (XMP) (EC 3.1.3.5), encoded by WP_045080790.1.
- H2O + 5-Phosphoguanylyl(3->5)guanosine → 2 GMP + H+ in the cytosol. Linear diguanylate phosphodiesterase, no gene assigned.
- ATP + GDP ⇌ ADP + GTP in the cytosol. Nucleoside-diphosphate kinase (ATP:GDP) (EC 2.7.4.6), encoded by WP_045079662.1.
- ATP + UDP ⇌ ADP + UTP in the cytosol. Nucleoside-diphosphate kinase (ATP:UDP) (EC 2.7.4.6), encoded by WP_045079662.1.
- H2O + UTP → H+ + Diphosphate + UMP in the cytosol. Nucleoside triphosphate pyrophosphorylase (utp) (EC 3.6.1.8), encoded by WP_045080153.1.
- Reduced thioredoxin + UTP → DUTP + H2O + Oxidized thioredoxin in the cytosol. Ribonucleoside triphosphate reductase  UTP (EC 1.17.4.2), encoded by WP_045079466.1.
- ATP + H+ + Nicotinate D-ribonucleotide ⇌ Deamino-NAD+ + Diphosphate in the cytosol. Nicotinate-nucleotide adenylyltransferase (EC 2.7.7.18), encoded by WP_045080271.1.
- CMP + H2O → Cytidine + Phosphate in the cytosol. 5'-nucleotidase (CMP) (EC 3.1.3.91), encoded by WP_045080790.1.
- Cytidine + H+ + H2O → Ammonium + Uridine in the cytosol. Cytidine deaminase (EC 3.5.4.5), encoded by WP_045081159.1.
- ATP + Cytidine → ADP + CMP + H+ in the cytosol. ATP:cytidine 5'-phosphotransferase (EC 2.7.1.48), encoded by WP_045079650.1.
- Cytidine + GTP → CMP + GDP + H+ in the cytosol. Cytidine kinase (GTP) (EC 2.7.1.48), encoded by WP_045079650.1.
- AMP + H2O → Adenosine + Phosphate in the cytosol. 5'-nucleotidase (AMP) (EC 3.1.3.5), encoded by WP_045080790.1.
- Adenosine + ATP → ADP + AMP + H+ in the cytosol. Adenosine kinase (EC 2.7.1.74), encoded by WP_045079133.1 or WP_045080299.1 or WP_045081771.1.
- GTP + H2O → GDP + H+ + Phosphate in the cytosol. Nucleoside-triphosphatase (GTP) (EC 3.6.5.6), encoded by WP_045079192.1.
- GTP + H2O → GMP + H+ + Diphosphate in the cytosol. Nucleoside triphosphate pyrophosphorylase (gtp) (EC 3.6.1.8), encoded by WP_045080153.1 or WP_045080686.1.
- ATP + H2O → AMP + H+ + Diphosphate in the cytosol. Nucleoside triphosphate pyrophosphorylase (atp) (EC 3.6.1.8), encoded by WP_045080153.1.
- H+ + Phosphoenolpyruvate + UDP → Pyruvate + UTP in the cytosol. Pyruvate kinase(2) (EC 2.7.1.40), encoded by WP_045080305.1.
- GDP + H+ + Phosphoenolpyruvate → GTP + Pyruvate in the cytosol. Pyruvate kinase(3) (EC 2.7.1.40), encoded by WP_045080305.1.
- ADP + Reduced thioredoxin → DADP + H2O + Oxidized thioredoxin in the cytosol. Ribonucleoside-diphosphate reductase (ADP) (EC 1.17.4.1), encoded by WP_045078942.1 or WP_045081101.1 or WP_045081305.1 or (WP_045078889.1 and WP_045078891.1) or (WP_045078889.1 and WP_045078891.1 and WP_045079466.1).
- ATP + DAMP ⇌ ADP + DADP in the cytosol. Deoxyadenylate kinase (EC 2.7.4.3), encoded by WP_045081491.1 or WP_045081771.1.
- ATP + DADP ⇌ ADP + DATP in the cytosol. Nucleoside-diphosphate kinase (ATP:dADP) (EC 2.7.4.6), encoded by WP_045079662.1.
- DATP + H+ + H2O → DITP + Ammonium in the cytosol. DATP amine hydrolysis (spontaneous), spontaneous (no gene).
- DITP + H2O → DIMP + H+ + Diphosphate in the cytosol. Nucleoside triphosphate pyrophosphorylase (ditp) (EC 3.6.1.66), encoded by WP_045080095.1 or WP_045080153.1.
- DIMP + H2O → Deoxyinosine + Phosphate in the cytosol. 5'-nucleotidase (dIMP), encoded by WP_045080790.1.
- DATP + H2O → DAMP + H+ + Diphosphate in the cytosol. Nucleoside triphosphate pyrophosphorylase (datp) (EC 3.6.1.19), encoded by WP_045080153.1.
- DAMP + H2O → Deoxyadenosine + Phosphate in the cytosol. 5'-nucleotidase (dAMP) (EC 3.1.3.89), encoded by WP_045080790.1.
- GDP + Reduced thioredoxin → DGDP + H2O + Oxidized thioredoxin in the cytosol. Ribonucleoside-diphosphate reductase (GDP) (EC 1.17.4.1), encoded by WP_045078942.1 or WP_045081101.1 or WP_045081305.1 or (WP_045078889.1 and WP_045078891.1) or (WP_045078889.1 and WP_045078891.1 and WP_045079466.1).
- ATP + DGMP ⇌ ADP + DGDP in the cytosol. Deoxyguanylate kinase (dGMP:ATP) (EC 2.7.4.8), encoded by WP_045080270.1.
- ATP + DGDP ⇌ ADP + DGTP in the cytosol. Nucleoside-diphosphate kinase (ATP:dGDP) (EC 2.7.4.6), encoded by WP_045079662.1.
- DGTP + H2O → DGMP + H+ + Diphosphate in the cytosol. Nucleoside triphosphate pyrophosphorylase (dgtp) (EC 3.6.1.19), encoded by WP_045080153.1 or WP_045080686.1.
- DGMP + H2O → Deoxyguanosine + Phosphate in the cytosol. 5'-nucleotidase (dGMP) (EC 3.1.3.89), encoded by WP_045080790.1.
- DGTP + H2O → Deoxyguanosine + Inorganic triphosphate in the cytosol. Nucleoside triphosphate tripolyhydrolase (EC 3.1.5.1), encoded by WP_045079308.1.
- Reduced thioredoxin + UDP → DUDP + H2O + Oxidized thioredoxin in the cytosol. Ribonucleoside-diphosphate reductase (UDP) (EC 1.17.4.1), encoded by WP_045078942.1 or WP_045081101.1 or WP_045081305.1 or (WP_045078889.1 and WP_045078891.1) or (WP_045078889.1 and WP_045078891.1 and WP_045079466.1).
- ATP + Reduced thioredoxin → DATP + H2O + Oxidized thioredoxin in the cytosol. Ribonucleoside triphosphate reductase  ATP (EC 1.17.4.2), encoded by WP_045079466.1.
- GTP + Reduced thioredoxin → DGTP + H2O + Oxidized thioredoxin in the cytosol. Ribonucleoside triphosphate reductase  GTP (EC 1.17.4.2), encoded by WP_045079466.1.